A KEGG organism pathway
Organism: Flavobacterium azooxidireducens (Prokaryotes > Bacteria > Bacteroidota > Flavobacterium)
Derived from the reference map by orthology, which does not show that the pathway is active here.

Reactions:
* UDP-N-acetyl-alpha-D-glucosamine => UDP-N-acetyl-3-(1-carboxyvinyl)-D-glucosamine. Phosphoenolpyruvate + UDP-N-acetyl-alpha-D-glucosamine <=> UDP-N-acetyl-3-(1-carboxyvinyl)-D-glucosamine + Orthophosphate (R00660, EC 2.5.1.7). Catalysed by UDP-N-acetylglucosamine 1-carboxyvinyltransferase: murA (M0M57_16580).
* UDP-N-acetyl-3-(1-carboxyvinyl)-D-glucosamine => UDP-N-acetylmuramate. UDP-N-acetylmuramate + NAD+ <=> UDP-N-acetyl-3-(1-carboxyvinyl)-D-glucosamine + NADH + H+ (R03191, EC 1.3.1.98). Catalysed by UDP-N-acetylmuramate dehydrogenase: murB (M0M57_10920).
* UDP-N-acetylmuramate => UDP-N-acetylmuramoyl-L-alanine. ATP + UDP-N-acetylmuramate + L-Alanine <=> ADP + Orthophosphate + UDP-N-acetylmuramoyl-L-alanine (R03193, EC 6.3.2.8). Catalysed by UDP-N-acetylmuramate--alanine ligase: murC (M0M57_03705).
* UDP-N-acetylmuramoyl-L-alanine => UDP-N-acetylmuramoyl-L-alanyl-D-glutamate. ATP + UDP-N-acetylmuramoyl-L-alanine + D-Glutamate <=> ADP + Orthophosphate + UDP-N-acetylmuramoyl-L-alanyl-D-glutamate (R02783, EC 6.3.2.9). Catalysed by UDP-N-acetylmuramoylalanine--D-glutamate ligase: murD (M0M57_03720).
* UDP-N-acetylmuramoyl-L-alanyl-gamma-D-glutamyl-L-lysine + D-Alanyl-D-alanine => UDPMurNAc(oyl-L-Ala-D-gamma-Glu-L-Lys-D-Ala-D-Ala). ATP + UDP-N-acetylmuramoyl-L-alanyl-gamma-D-glutamyl-L-lysine + D-Alanyl-D-alanine <=> ADP + Orthophosphate + UDPMurNAc(oyl-L-Ala-D-gamma-Glu-L-Lys-D-Ala-D-Ala) (R04573, EC 6.3.2.10). Catalysed by UDP-N-acetylmuramoyl-tripeptide--D-alanyl-D-alanine ligase: murF (M0M57_03125).
* UDPMurNAc(oyl-L-Ala-D-gamma-Glu-L-Lys-D-Ala-D-Ala) + di-trans,poly-cis-Undecaprenyl phosphate => MurAc(oyl-L-Ala-D-gamma-Glu-L-Lys-D-Ala-D-Ala)-diphospho-undecaprenol. UDPMurNAc(oyl-L-Ala-D-gamma-Glu-L-Lys-D-Ala-D-Ala) + di-trans,poly-cis-Undecaprenyl phosphate <=> UMP + MurAc(oyl-L-Ala-D-gamma-Glu-L-Lys-D-Ala-D-Ala)-diphospho-undecaprenol (R05629, EC 2.7.8.13). Catalysed by phospho-N-acetylmuramoyl-pentapeptide-transferase: mraY (M0M57_03725).
* MurAc(oyl-L-Ala-D-gamma-Glu-L-Lys-D-Ala-D-Ala)-diphospho-undecaprenol => Undecaprenyl-diphospho-N-acetylmuramoyl-(N-acetylglucosamine)-L-alanyl-gamma-D-glutamyl-L-lysyl-D-alanyl-D-alanine. MurAc(oyl-L-Ala-D-gamma-Glu-L-Lys-D-Ala-D-Ala)-diphospho-undecaprenol + UDP-N-acetyl-alpha-D-glucosamine <=> Undecaprenyl-diphospho-N-acetylmuramoyl-(N-acetylglucosamine)-L-alanyl-gamma-D-glutamyl-L-lysyl-D-alanyl-D-alanine + UDP (R05662, EC 2.4.1.227). Catalysed by UDP-N-acetylglucosamine--N-acetylmuramyl-(pentapeptide) pyrophosphoryl-undecaprenol N-acetylglucosamine transferase: murG (M0M57_03710).
* UDP-N-acetylmuramoyl-L-alanyl-D-glutamate => UDP-N-acetylmuramoyl-L-alanyl-gamma-D-glutamyl-meso-2,6-diaminopimelate. ATP + UDP-N-acetylmuramoyl-L-alanyl-D-glutamate + meso-2,6-Diaminoheptanedioate <=> ADP + Orthophosphate + UDP-N-acetylmuramoyl-L-alanyl-gamma-D-glutamyl-meso-2,6-diaminopimelate (R02788, EC 6.3.2.13). Catalysed by UDP-N-acetylmuramoyl-L-alanyl-D-glutamate--2,6-diaminopimelate ligase: M0M57_03730.
* UDP-N-acetylmuramoyl-L-alanyl-gamma-D-glutamyl-meso-2,6-diaminopimelate + D-Alanyl-D-alanine => UDP-N-acetylmuramoyl-L-alanyl-D-glutamyl-6-carboxy-L-lysyl-D-alanyl-D-alanine. ATP + UDP-N-acetylmuramoyl-L-alanyl-gamma-D-glutamyl-meso-2,6-diaminopimelate + D-Alanyl-D-alanine <=> ADP + Orthophosphate + UDP-N-acetylmuramoyl-L-alanyl-D-glutamyl-6-carboxy-L-lysyl-D-alanyl-D-alanine (R04617, EC 6.3.2.10). Catalysed by UDP-N-acetylmuramoyl-tripeptide--D-alanyl-D-alanine ligase: murF.
* UDP-N-acetylmuramoyl-L-alanyl-D-glutamyl-6-carboxy-L-lysyl-D-alanyl-D-alanine + di-trans,poly-cis-Undecaprenyl phosphate => Undecaprenyl-diphospho-N-acetylmuramoyl-L-alanyl-D-glutamyl-meso-2,6-diaminopimeloyl-D-alanyl-D-alanine. UDP-N-acetylmuramoyl-L-alanyl-D-glutamyl-6-carboxy-L-lysyl-D-alanyl-D-alanine + di-trans,poly-cis-Undecaprenyl phosphate <=> UMP + Undecaprenyl-diphospho-N-acetylmuramoyl-L-alanyl-D-glutamyl-meso-2,6-diaminopimeloyl-D-alanyl-D-alanine (R05630, EC 2.7.8.13). Catalysed by phospho-N-acetylmuramoyl-pentapeptide-transferase: mraY.
* Undecaprenyl-diphospho-N-acetylmuramoyl-L-alanyl-D-glutamyl-meso-2,6-diaminopimeloyl-D-alanyl-D-alanine => Undecaprenyl-diphospho-N-acetylmuramoyl-(N-acetylglucosamine)-L-alanyl-D-glutamyl-meso-2,6-diaminopimeloyl-D-alanyl-D-alanine. Undecaprenyl-diphospho-N-acetylmuramoyl-L-alanyl-D-glutamyl-meso-2,6-diaminopimeloyl-D-alanyl-D-alanine + UDP-N-acetyl-alpha-D-glucosamine <=> Undecaprenyl-diphospho-N-acetylmuramoyl-(N-acetylglucosamine)-L-alanyl-D-glutamyl-meso-2,6-diaminopimeloyl-D-alanyl-D-alanine + UDP (R05032, EC 2.4.1.227). Catalysed by UDP-N-acetylglucosamine--N-acetylmuramyl-(pentapeptide) pyrophosphoryl-undecaprenol N-acetylglucosamine transferase: murG.
* UDP-N-acetyl-3-(1-carboxyvinyl)-D-glucosamine => UDP-N-acetylmuramate. UDP-N-acetylmuramate + NADP+ <=> UDP-N-acetyl-3-(1-carboxyvinyl)-D-glucosamine + NADPH + H+ (R03192, EC 1.3.1.98). Catalysed by UDP-N-acetylmuramate dehydrogenase: murB.
* D-Alanine <=> D-Alanyl-D-alanine. ATP + 2 D-Alanine <=> ADP + Orthophosphate + D-Alanyl-D-alanine (R01150, EC 6.3.2.4). Catalysed by D-alanine-D-alanine ligase: M0M57_16010.
* trans,trans-Farnesyl diphosphate => di-trans,poly-cis-Undecaprenyl diphosphate. trans,trans-Farnesyl diphosphate + 8 Isopentenyl diphosphate <=> di-trans,poly-cis-Undecaprenyl diphosphate + 8 Diphosphate (R06447, EC 2.5.1.31). Catalysed by undecaprenyl diphosphate synthase: M0M57_04420.
* di-trans,poly-cis-Undecaprenyl diphosphate => di-trans,poly-cis-Undecaprenyl phosphate. di-trans,poly-cis-Undecaprenyl diphosphate + H2O <=> di-trans,poly-cis-Undecaprenyl phosphate + Orthophosphate (R05627, EC 3.6.1.27). Catalysed by undecaprenyl-diphosphatase: uppP (M0M57_08390); undecaprenyl-diphosphatase: M0M57_03845.

Other genes on the map:
* mtgA (M0M57_07640): monofunctional biosynthetic peptidoglycan transglycosylase [K03814; EC 2.4.99.28]
* M0M57_07380: PBP1A family penicillin-binding protein [K05366; EC 2.4.99.28, 3.4.16.4]
* pbpC (M0M57_05025): penicillin-binding protein 1C [K05367; EC 2.4.99.28]
* mrdA (M0M57_09220): penicillin-binding protein 2 [K05515; EC 3.4.16.4]
* M0M57_03735: transpeptidase family protein [K03587; EC 3.4.16.4]

The pathway described above: Peptidoglycan biosynthesis - Flavobacterium azooxidireducens
KEGG pathway faz00550
Class: Metabolism > Glycan biosynthesis and metabolism

Peptidoglycan is a macromolecule made of long aminosugar strands cross-linked by short peptides. It forms the cell wall in bacteria surrounding the cytoplasmic membrane. The glycan strands are typically comprised of repeating N-acetylglucosamine (GlcNAc) and N-acetylmuramic acid (MurNAc) disaccharides. Each MurNAc is linked to a peptide of three to five amino acid residues. Disaccharide subunits are first assembled on the cytoplasmic side of the bacterial membrane on a polyisoprenoid anchor (lipid I and II). Polymerization of disaccharide subunits by transglycosylases and cross-linking of glycan strands by transpeptidases occur on the other side of the membrane. Bacterial cell wall biosynthesis inhibitors form a major class of antibiotics.
